Photobacterium_phosphoreum_A12_bc58_testmultiplegenomes (TheMEMOLab/SalmonMicrobialGenomeAtlas_SMGA): Valine, leucine and isoleucine biosynthesis
Organism: Photobacterium phosphoreum
11 reactions and 17 genes.
The model file names no subsystems; reactions are grouped by the subsystem or pathway that their identifiers have in BiGG, VMH, KEGG or MetaCyc, so a group may be only a fragment of its pathway.

reaction | equation | compartment | EC | gene rule | PMID
2R 3S 3 methylmalate NAD plus oxidoreductase | CO2 + NADH + 2-Oxobutanoate <=> NAD+ + D-erythro-3-Methylmalate | cytosol | 1.1.1.85 | Photobacterium_phosphoreum_A12_bc58__testmultiplegenomes.RAST.CDS.994 | -
L Valine pyruvate aminotransferase | Pyruvate + L-Valine <=> L-Alanine + 3-Methyl-2-oxobutanoate | cytosol | 2.6.1.66 | Photobacterium_phosphoreum_A12_bc58__testmultiplegenomes.RAST.CDS.609 or Photobacterium_phosphoreum_A12_bc58__testmultiplegenomes.RAST.CDS.610 | -
acetyl CoA 3 methyl 2 oxobutanoate C acetyltransferase thioester hydrolysing carboxymethyl forming | H2O + Acetyl-CoA + 3-Methyl-2-oxobutanoate => H+ + CoA + 3-Carboxy-3-hydroxy-4-methylpentanoate | cytosol | 2.3.3.13, 4.1.3.12 | Photobacterium_phosphoreum_A12_bc58__testmultiplegenomes.RAST.CDS.995 | -
2 Isopropylmalate hydro lyase | 3-Carboxy-3-hydroxy-4-methylpentanoate <=> H2O + 2-Isopropylmaleate | cytosol | 4.2.1.33 | (Photobacterium_phosphoreum_A12_bc58__testmultiplegenomes.RAST.CDS.990 or Photobacterium_phosphoreum_A12_bc58__testmultiplegenomes.RAST.CDS.991) or ((Photobacterium_phosphoreum_A12_bc58__testmultiplegenomes.RAST.CDS.990 or Photobacterium_phosphoreum_A12_bc58__testmultiplegenomes.RAST.CDS.991) and (Photobacterium_phosphoreum_A12_bc58__testmultiplegenomes.RAST.CDS.992 or Photobacterium_phosphoreum_A12_bc58__testmultiplegenomes.RAST.CDS.993)) or (Photobacterium_phosphoreum_A12_bc58__testmultiplegenomes.RAST.CDS.992 or Photobacterium_phosphoreum_A12_bc58__testmultiplegenomes.RAST.CDS.993) | -
3 Isopropylmalate hydro lyase | 3-Carboxy-2-hydroxy-4-methylpentanoate <=> H2O + 2-Isopropylmaleate | cytosol | 4.2.1.33 | (Photobacterium_phosphoreum_A12_bc58__testmultiplegenomes.RAST.CDS.990 or Photobacterium_phosphoreum_A12_bc58__testmultiplegenomes.RAST.CDS.991) or ((Photobacterium_phosphoreum_A12_bc58__testmultiplegenomes.RAST.CDS.991 or Photobacterium_phosphoreum_A12_bc58__testmultiplegenomes.RAST.CDS.990) and (Photobacterium_phosphoreum_A12_bc58__testmultiplegenomes.RAST.CDS.993 or Photobacterium_phosphoreum_A12_bc58__testmultiplegenomes.RAST.CDS.992)) or (Photobacterium_phosphoreum_A12_bc58__testmultiplegenomes.RAST.CDS.993 or Photobacterium_phosphoreum_A12_bc58__testmultiplegenomes.RAST.CDS.992) | -
3 Isopropylmalate NAD plus oxidoreductase | NAD+ + 3-Carboxy-2-hydroxy-4-methylpentanoate <=> H+ + NADH + 3-Carboxy-4-methyl-2-oxopentanoate | cytosol | 1.1.1.85 | Photobacterium_phosphoreum_A12_bc58__testmultiplegenomes.RAST.CDS.994 | -
R01652 | H+ + 3-Carboxy-4-methyl-2-oxopentanoate => CO2 + 4-Methyl-2-oxopentanoate | cytosol | - | unknown gene | -
2 3 Dihydroxy 3 methylbutanoate NADP plus oxidoreductase isomerizing | NADP+ + (R)-2,3-Dihydroxy-3-methylbutanoate <=> H+ + NADPH + 2-Oxo-3-hydroxyisovalerate | cytosol | 1.1.1.86 | Photobacterium_phosphoreum_A12_bc58__testmultiplegenomes.RAST.CDS.593 or Photobacterium_phosphoreum_A12_bc58__testmultiplegenomes.RAST.CDS.594 | -
2 3 Dihydroxy 3 methylpentanoate NADP plus oxidoreductase isomerizing | NADP+ + (R)-2,3-Dihydroxy-3-methylpentanoate <=> H+ + NADPH + (R)-3-Hydroxy-3-methyl-2-oxopentanoate | cytosol | 1.1.1.86 | Photobacterium_phosphoreum_A12_bc58__testmultiplegenomes.RAST.CDS.593 or Photobacterium_phosphoreum_A12_bc58__testmultiplegenomes.RAST.CDS.594 | -
2 3 Dihydroxy 3 methylpentanoate hydro lyase | (R)-2,3-Dihydroxy-3-methylpentanoate => H2O + (S)-3-Methyl-2-oxopentanoate | cytosol | 4.2.1.9 | Photobacterium_phosphoreum_A12_bc58__testmultiplegenomes.RAST.CDS.658 or Photobacterium_phosphoreum_A12_bc58__testmultiplegenomes.RAST.CDS.657 | -
pyruvate 2 oxobutanoate acetaldehydetransferase decarboxylating | H+ + Pyruvate + 2-Oxobutanoate => CO2 + (S)-2-Aceto-2-hydroxybutanoate | cytosol | 2.2.1.6 | Photobacterium_phosphoreum_A12_bc58__testmultiplegenomes.RAST.CDS.2706 or (Photobacterium_phosphoreum_A12_bc58__testmultiplegenomes.RAST.CDS.1000 or Photobacterium_phosphoreum_A12_bc58__testmultiplegenomes.RAST.CDS.661) or (Photobacterium_phosphoreum_A12_bc58__testmultiplegenomes.RAST.CDS.660 or Photobacterium_phosphoreum_A12_bc58__testmultiplegenomes.RAST.CDS.1001) | -

Genes: Photobacterium_phosphoreum_A12_bc58__testmultiplegenomes.RAST.CDS.994, Photobacterium_phosphoreum_A12_bc58__testmultiplegenomes.RAST.CDS.995, Photobacterium_phosphoreum_A12_bc58__testmultiplegenomes.RAST.CDS.609, Photobacterium_phosphoreum_A12_bc58__testmultiplegenomes.RAST.CDS.610, Photobacterium_phosphoreum_A12_bc58__testmultiplegenomes.RAST.CDS.990, Photobacterium_phosphoreum_A12_bc58__testmultiplegenomes.RAST.CDS.991, Photobacterium_phosphoreum_A12_bc58__testmultiplegenomes.RAST.CDS.992, Photobacterium_phosphoreum_A12_bc58__testmultiplegenomes.RAST.CDS.993, Photobacterium_phosphoreum_A12_bc58__testmultiplegenomes.RAST.CDS.593, Photobacterium_phosphoreum_A12_bc58__testmultiplegenomes.RAST.CDS.594, Photobacterium_phosphoreum_A12_bc58__testmultiplegenomes.RAST.CDS.658, Photobacterium_phosphoreum_A12_bc58__testmultiplegenomes.RAST.CDS.657, Photobacterium_phosphoreum_A12_bc58__testmultiplegenomes.RAST.CDS.2706, Photobacterium_phosphoreum_A12_bc58__testmultiplegenomes.RAST.CDS.1000, Photobacterium_phosphoreum_A12_bc58__testmultiplegenomes.RAST.CDS.661, Photobacterium_phosphoreum_A12_bc58__testmultiplegenomes.RAST.CDS.660, Photobacterium_phosphoreum_A12_bc58__testmultiplegenomes.RAST.CDS.1001